A KEGG organism pathway
Organism: Methylacidimicrobium sp. AP8 (Prokaryotes > Bacteria > Verrucomicrobiota > Methylacidimicrobium)
Projected from a reference pathway through KEGG orthologs, so not all of it need apply to this organism.

[Reactions]
* Succinate + Quinone => Fumarate + Hydroquinone. Quinone + Succinate <=> Hydroquinone + Fumarate (R02164, EC 1.3.5.1). Catalysed by succinate dehydrogenase flavoprotein subunit: frdA (MTHMO_0310); succinate dehydrogenase iron-sulfur subunit: sdhB (MTHMO_0311); succinate dehydrogenase cytochrome b subunit: sdhC (MTHMO_0309).
* Ubiquinone + NADH + H+ => Ubiquinol + NAD+. Ubiquinone + NADH + H+ + 4 H+ <=> Ubiquinol + NAD+ + 4 H+ (R11945, EC 7.1.1.2). Catalysed by NADH-quinone oxidoreductase subunit A: nuoA (MTHMO_2243); NADH-quinone oxidoreductase subunit B: nuoB (MTHMO_1942); NADH-quinone oxidoreductase subunit C: nuoC (MTHMO_1941); NADH-quinone oxidoreductase subunit D: nuoD (MTHMO_1940); NADH-quinone oxidoreductase subunit E: nuoE (MTHMO_1939); NADH-quinone oxidoreductase subunit F: nuoF (MTHMO_1938); NADH-quinone oxidoreductase subunit G: nuoG (MTHMO_1937); NADH-quinone oxidoreductase subunit H: nuoH (MTHMO_1936); NADH-quinone oxidoreductase subunit I: nuoI (MTHMO_2283); NADH-quinone oxidoreductase subunit J: nuoJ (MTHMO_2282); NADH-quinone oxidoreductase subunit K: nuoK (MTHMO_2281); NADH-quinone oxidoreductase subunit L: nuoL (MTHMO_2280); NADH-quinone oxidoreductase subunit M: nuoM (MTHMO_2279); NADH-quinone oxidoreductase subunit N: nuoN (MTHMO_2278).

[Other genes on the map]
* ctaB (MTHMO_0591): Protoheme IX farnesyltransferase [K02257; EC 2.5.1.141]
* MTHMO_2046: Caa(3)-type oxidase, subunit IV [K02277; EC 7.1.1.9]
* MTHMO_2047: Heme transporter CcmC [K02276; EC 7.1.1.9]
* cyoB (MTHMO_1892): Heme/copper-type cytochrome oxidase, subunit 1 [K02274; EC 7.1.1.9]
* cyoB (MTHMO_2048): Heme/copper-type cytochrome oxidase, subunit 1 [K02274; EC 7.1.1.9]
* cyoB1 (MTHMO_0683): Heme/copper-type cytochrome oxidase, subunit 1 [K02274; EC 7.1.1.9]
* cyoA (MTHMO_2042): Heme/copper-type cytochrome oxidase, subunit 2 [K02275; EC 7.1.1.9]
* cyoA1 (MTHMO_0682): Heme/copper-type cytochrome oxidase, subunit 2 [K02275; EC 7.1.1.9]
* ctaA (MTHMO_0592): Heme A synthase [K02259; EC 1.17.99.9]
* ccoN (MTHMO_2051): putative Cytochrome c oxidase cbb3-type subunit 1 [K00404; EC 7.1.1.9]
* ccoO (MTHMO_2050): Cbb3-type cytochrome oxidase, cytochrome c subunit [K00405]
* MTHMO_1465: conserved membrane protein of unknown function [K00426; EC 7.1.1.7]
* atpA (MTHMO_0933): F1 sector of membrane-bound ATP synthase, alpha subunit [K02111; EC 7.1.2.2, 7.2.2.1]
* atpA (MTHMO_2321): F1 sector of membrane-bound ATP synthase, alpha subunit [K02111; EC 7.1.2.2, 7.2.2.1]
* atpD (MTHMO_0927): F1 sector of membrane-bound ATP synthase, beta subunit [K02112; EC 7.1.2.2, 7.2.2.1]
* atpD (MTHMO_2319): F1 sector of membrane-bound ATP synthase, beta subunit [K02112; EC 7.1.2.2, 7.2.2.1]
* atpG (MTHMO_0934): F0F1-type ATP synthase, gamma subunit [K02115]
* atpG (MTHMO_2320): F1 sector of membrane-bound ATP synthase, gamma subunit [K02115]
* atpH (MTHMO_2322): F1 sector of membrane-bound ATP synthase, delta subunit [K02113]
* MTHMO_0928: F-type H+-transporting ATPase subunit epsilon [K02114]
* atpC (MTHMO_2318): F1 sector of membrane-bound ATP synthase, epsilon subunit [K02114]
* atpB (MTHMO_0930): ATP synthase subunit a [K02108]
* atpB (MTHMO_2325): F0 sector of membrane-bound ATP synthase, subunit a [K02108]
* atpF (MTHMO_0932): ATP synthase subunit b [K02109]
* atpF (MTHMO_2323): F0 sector of membrane-bound ATP synthase, subunit b [K02109]
* atpE (MTHMO_0931): ATP synthase subunit c [K02110]
* atpE (MTHMO_2324): F0 sector of membrane-bound ATP synthase, subunit c [K02110]
* ppa (MTHMO_0461): inorganic pyrophosphatase [K01507; EC 3.6.1.1]
* ppk (MTHMO_1793): Polyphosphate kinase [K00937; EC 2.7.4.1]

Name of this pathway: Oxidative phosphorylation - Methylacidimicrobium sp. AP8
KEGG pathway meap00190
Class: Metabolism > Energy metabolism

[Modules complete in this genome]
* NADH:quinone oxidoreductase, prokaryotes (M00144)
* Cytochrome c oxidase, prokaryotes (M00155)
* F-type ATPase, prokaryotes and chloroplasts (M00157)
